One subsystem of EMBL GEMs Streptomyces lincolnensis NRRL 2936, a genome-scale metabolic model of Streptomyces lincolnensis NRRL 2936: 14 reactions and 10 genes.
The model file names no subsystems; reactions are grouped by the subsystem or pathway that their identifiers have in BiGG, VMH, KEGG or MetaCyc, so a group may be only a fragment of its pathway.

1. Alpha amylase, EC 3.2.1.1
   Starch → Dextrin  (extracellular space)
   Genes: WP_079164516.1

2. Aldehyde dehydrogenase  propanal  NAD
   H2O + NAD+ + Propanal → 2 H+ + NADH + Propionate (n-C3:0)  (cytosol)
   Genes: SLINC_RS25335 [WP_067437436_1] or SLINC_RS28220 [WP_067438459_1]

3. Aldehyde dehydrogenase  aminoacetaldehyde  NAD
   H2O + NAD+ + Aminoacetaldehyde → Glycine + H+ + NADH  (cytosol)
   Genes: SLINC_RS25335 [WP_067437436_1] or SLINC_RS28220 [WP_067438459_1]

4. Aldehyde dehydrogenase  hexanal  NAD, EC 1.2.1.3, 1.2.1.36, 1.2.1.48
   H2O + NAD+ + Hexanal → 2 H+ + Hexanoate (n-C6:0) + NADH  (cytosol)
   Genes: SLINC_RS25335 [WP_067437436_1] or SLINC_RS28220 [WP_067438459_1]

5. Arabinose reductase, EC 1.1.1.2, 1.1.1.21
   L-Arabinose + H+ + NADPH ⇌ NADP+ + L Arabinitol  (cytosol)
   Genes: WP_067442722.1

6. Glucarate dehydratase, EC 4.2.1.40
   D-Glucarate → H2O + 5 Dehydro 4 deoxy D glucarate  (cytosol)
   Genes: SLINC_RS05640 [WP_067427529_1]

7. 5 dehydro 4 deoxyglucarate aldolase, EC 4.1.2.20
   5 Dehydro 4 deoxy D glucarate → Pyruvate + 2 Hydroxy 3 oxopropanoate  (cytosol)

8. 2 hydroxy 3 oxopropionate reductase  NAD, EC 1.1.1, 1.1.1.60
   (R)-Glycerate + NAD+ ⇌ H+ + NADH + 2 Hydroxy 3 oxopropanoate  (cytosol)

9. Glyoxalate carboligase, EC 4.1.1.47
   2 Glyoxylate + H+ → CO2 + 2 Hydroxy 3 oxopropanoate  (cytosol)
   Genes: SLINC_RS36770 [WP_067442659_1]

10. Gluconokinase, EC 2.7.1.12
   ATP + D Gluconate → 6-Phospho-D-gluconate + ADP + H+  (cytosol)

11. Alpha N arabinofuranosidase
   3 H2O + Alpha L Arabinan → 3 L-Arabinose  (extracellular space)
   Genes: SLINC_RS05865 [WP_067427607_1] or arfA [WP_067432032_1]

12. Methyl cis aconitase
   2-Methylcitrate ⇌ Methylisocitrate  (cytosol)

13. B phosphoglucomutase, EC 5.4.2.6
   Beta D glucose 6 phosphate ⇌ Beta D Glucose 1 phosphate  (cytosol)

14. Salicin 6 phosphate glucohydrolase, EC 3.2.1.86
   H2O + Salicin 6-phosphate → D-Glucose 6-phosphate + 2 Hydroxymethyl phenol  (cytosol)
   Genes: SLINC_RS15350 [WP_067432413_1] or SLINC_RS16180 [WP_067432826_1]

Genes: WP_079164516.1, SLINC_RS25335, SLINC_RS28220, WP_067442722.1, SLINC_RS05640, SLINC_RS36770, SLINC_RS05865, arfA, SLINC_RS15350, SLINC_RS16180

Subsystem: Carbohydrates and related molecules